Organism: Populus alba x Populus glandulosa

Receptors in cell-cell communication lists:
- Pag.B06G000524.1.v3.1: listed by PlantPhoneDB; from orthologs
- Pag.B06G000524.2.v3.1: listed by PlantPhoneDB; from orthologs

Ligand: Pag.B04G000655.1.v3.1